Organism: Aegilops tauschii

Inferred computationally, by protein orthology, from the curated rice pathway; names of forms and residue numbers follow that pathway's proteins.

Steps (the source gives no order):

Step 1. isopentenyl-diphosphate delta-isomerase
Reaction: IPPP → DMAPP
Compartment: plastid stroma
Enzyme or catalyst: isopentenyl-diphosphate delta-isomerase, isopentenyl-diphosphate delta-isomerase activity (EC 5.3.3.2)
Where:
  IPPP = isopentenyl diphosphate(3-)
  DMAPP = prenyl diphosphate
  isopentenyl-diphosphate delta-isomerase = any of LOC109738366, AET1Gv20628300
Follows, from another pathway: 1-hydroxy-2-methyl-2-(E)-butenyl 4-diphosphate+NAD(P)H+H+->delta3-isopentenyl-PP+NAD(P)++H2O

Step 2. a trans-polyisoprenyln-PP+delta3-isopentenyl-PP->a trans-polyisoprenyln-PP+diphosphate
Reaction: a trans-polyisoprenyln-PP + IPPP → a trans-polyisoprenyln-PP + PPi
Compartment: plastid stroma
Enzyme or catalyst: LOC109748254, transferase activity, transferring alkyl or aryl (other than methyl) groups (EC 2.5, 2.5.1)

Step 3. di-trans,poly-cis-decaprenylcistransferase
Reaction: a cis,trans-polyisoprenyln-PP + IPPP → a cis,trans-polyisoprenyln-PP + PPi
Compartment: plastid stroma
Enzyme or catalyst: Homologues of dehydrodolichyl diphosphate synthase (LOC_OS07G41680.1), transferase activity, transferring alkyl or aryl (other than methyl) groups (EC 2.5, 2.5.1)
Where:
  Homologues of dehydrodolichyl diphosphate synthase (LOC_OS07G41680.1) = any of AET7Gv20328600

Members (4): AET1Gv20628300, AET7Gv20328600, LOC109738366, LOC109748254

These steps make up the pathway: Polyisoprenoid biosynthesis
Plant Reactome R-ATA-1119367; GO: isoprenoid biosynthetic process (GO:0008299)

Part of: Secondary metabolism